Integrated stress response (ISR) signaling pathway - Halorubrum sp. PV6
KEGG pathway halp04156
Organism: Halorubrum sp. PV6 (Prokaryotes > Archaea > Methanobacteriota > Halorubrum)
The steps and any description are KEGG's general ones. This genome's genes are matched to them by orthology.
Only part of this genome's gene assignments is listed here.
Class: Cellular Processes > Cell growth and death

Genes
  DOS48_05905: translation initiation factor IF-2 subunit beta [K03238]
